Organism: Setaria viridis
Source: MapMan bin assignment (PLAZA 5.0)

Nucleoporin (2):
LOC117845130, LOC117848770

Nucleoporin (1):
LOC117837589

Nucleoporin (2):
LOC117848769, Sevir.9G062100

MapMan bin: Protein translocation > nucleus > nucleocytoplasmic transport > nuclear pore complex (NPC) > nuclear basket
Identifier: 23.5.1.1.5
Parent bin: Protein translocation > nucleus > nucleocytoplasmic transport > nuclear pore complex (NPC)
Child terms with annotated genes: Protein translocation > nucleus > nucleocytoplasmic transport > nuclear pore complex (NPC) > nuclear basket > nucleoporin (NUP50) (2); Protein translocation > nucleus > nucleocytoplasmic transport > nuclear pore complex (NPC) > nuclear basket > nucleoporin (NUA) (1); Protein translocation > nucleus > nucleocytoplasmic transport > nuclear pore complex (NPC) > nuclear basket > nucleoporin (NUP1/NUP136) (2)
